Transport in Tropicimonas isoalkanivorans DSM 19548
Subsystem of EMBL GEMs Tropicimonas isoalkanivorans DSM 19548, a genome-scale metabolic model of Tropicimonas isoalkanivorans DSM 19548. It holds 72 reactions and 106 genes.
The model file names no subsystems; reactions are grouped by the subsystem or pathway that their identifiers have in BiGG, VMH, KEGG or MetaCyc, so a group may be only a fragment of its pathway.

1. 3  AMP transport inout via proton symport (3AMPt6)
   3'-AMP [extracellular space] + H+ [extracellular space] <=> H+ [cytosol] + 3'-AMP [cytosol]

2. 3  CMP transport in via proton symport (3CMPt6)
   3'-cmp [extracellular space] + H+ [extracellular space] <=> H+ [cytosol] + 3'-cmp [cytosol]

3. Guanosine 3  phsophate transport inout via proton symport (3GMPt6)
   3'-GMP [extracellular space] + H+ [extracellular space] <=> H+ [cytosol] + 3'-GMP [cytosol]

4. 3  UMP transport in via proton symport (3UMPt6)
   3'-UMP [extracellular space] + H+ [extracellular space] <=> H+ [cytosol] + 3'-UMP [cytosol]

5. L arabinitol transport via passive diffusion (ABTt_1)
   L Arabinitol [extracellular space] <=> L Arabinitol [cytosol]

6. L-alanine transport via ABC system (ALAabc)
   ATP [cytosol] + H2O [cytosol] + L-Alanine [extracellular space] => ADP [cytosol] + L-Alanine [cytosol] + H+ [cytosol] + Phosphate [cytosol]
   Genes: WP_093358381.1 and WP_093359636.1 and WP_093360105.1 and WP_093360106.1 and WP_093360108.1

7. Calcium efflux  via ABC system (CA2abc1), EC 3.6.3, 3.6.3.8
   ATP [cytosol] + Calcium [cytosol] + H2O [cytosol] => ADP [cytosol] + H+ [cytosol] + Phosphate [cytosol] + Calcium [extracellular space]
   Genes: WP_093362547.1

8. Cadmium transport out via ABC system (CD2abc1), EC 3.6.3.46
   ATP [cytosol] + Cadmium [cytosol] + H2O [cytosol] => ADP [cytosol] + H+ [cytosol] + Phosphate [cytosol] + Cadmium [extracellular space]
   Genes: WP_036540305.1

9. Cadminum transport out via antiport (CD2t4)
   Cadmium [cytosol] + H+ [extracellular space] + Potassium [extracellular space] => H+ [cytosol] + Potassium [cytosol] + Cadmium [extracellular space]
   Genes: WP_054540583.1

10. Choline sulfate transport in via ABC system (CHOLSabc_1)
   ATP [cytosol] + H2O [cytosol] + Choline sulfate [extracellular space] => ADP [cytosol] + H+ [cytosol] + Phosphate [cytosol] + Choline sulfate [cytosol]

11. Citrate transport in via Ni complex (CITt12)
   Citrate [extracellular space] + H+ [extracellular space] + Nickel [extracellular space] => Citrate [cytosol] + H+ [cytosol] + Nickel [cytosol]

12. Copper export via ATPase (Cut1), EC 3.6.3.4
   ATP [cytosol] + Cu2+ [cytosol] + H2O [cytosol] => ADP [cytosol] + H+ [cytosol] + Phosphate [cytosol] + Cu2+ [extracellular space]
   Genes: WP_054540621.1 or WP_093362072.1

13. D-alanine transport via proton symport (DALAt2r)
   D-Alanine [extracellular space] + H+ [extracellular space] <=> D-Alanine [cytosol] + H+ [cytosol]
   Genes: WP_093359848.1 or WP_093361211.1

14. Dextrin transport in via proton symport (DEXTRINt2)
   H+ [extracellular space] + Dextrin [extracellular space] => H+ [cytosol] + Dextrin [cytosol]

15. D-serine transport via proton symport (DSERt2)
   H+ [extracellular space] + D-Serine [extracellular space] <=> H+ [cytosol] + D-Serine [cytosol]
   Genes: WP_093359848.1

16. 1-deoxy-d-xyluose transport (DXYLUDtex)
   1-deoxy-D-xylulose [extracellular space] <=> 1-deoxy-D-xylulose [periplasm]

17. Iron (II) transport via ABC system (FE2abc)
   ATP [cytosol] + H2O [cytosol] + Fe2+ [extracellular space] => ADP [cytosol] + Fe2+ [cytosol] + H+ [cytosol] + Phosphate [cytosol]
   Genes: WP_093358399.1 or WP_093362385.1 or (WP_093362384.1 and WP_093362385.1)

18. D-fructose transport via PEP:Pyr PTS (FRUpts)
   Phosphoenolpyruvate [cytosol] + D-Fructose [extracellular space] => D-Fructose 1-phosphate [cytosol] + Pyruvate [cytosol]
   Genes: WP_093361488.1 or (WP_093361735.1 and WP_093361748.1) or (WP_093360669.1 and WP_093361488.1 and WP_093362322.1)

19. D-galactose transport via ABC system (GALabc), EC 3.6.3.17
   ATP [cytosol] + H2O [cytosol] + D-Galactose [extracellular space] => ADP [cytosol] + D-Galactose [cytosol] + H+ [cytosol] + Phosphate [cytosol]
   Genes: WP_093360077.1 and WP_093360078.1 and WP_093360079.1

20. D-galactonate transport via proton symport, reversible (GALCTNt2r)
   D-Galactonate [extracellular space] + H+ [extracellular space] <=> D-Galactonate [cytosol] + H+ [cytosol]

21. D-glucose transport via ABC system (GLCabc), EC 3.6.3.17
   ATP [cytosol] + H2O [cytosol] + D-Glucose [extracellular space] => ADP [cytosol] + D-Glucose [cytosol] + H+ [cytosol] + Phosphate [cytosol]
   Genes: WP_093361717.1 and WP_093362066.1 and WP_093362088.1

22. L-glutamate transport via ABC system (GLUabc), EC 3.6.3.21
   ATP [cytosol] + H2O [cytosol] + L-Glutamate [extracellular space] => ADP [cytosol] + L-Glutamate [cytosol] + H+ [cytosol] + Phosphate [cytosol]
   Genes: WP_093358587.1 and WP_093359724.1

23. Glucan transport via ATP transporter (GLUCAN2abc)
   ATP [cytosol] + H2O [cytosol] + Beta-1,3/1,4-glucan (Barley, n=6, Glc beta1->3,4 Glc) [extracellular space] => ADP [cytosol] + H+ [cytosol] + Phosphate [cytosol] + Beta-1,3/1,4-glucan (Barley, n=6, Glc beta1->3,4 Glc) [cytosol]

24. Glucan transport via ATP transporter (GLUCANabc)
   ATP [cytosol] + H2O [cytosol] + Beta-1,3/1,4-glucan (Barley, n=4, Glc beta1->3,4 Glc) [extracellular space] => ADP [cytosol] + H+ [cytosol] + Phosphate [cytosol] + Beta-1,3/1,4-glucan (Barley, n=4, Glc beta1->3,4 Glc) [cytosol]

25. Glycine transport via ABC system (GLYabcpp)
   ATP [cytosol] + H2O [cytosol] + Glycine [periplasm] => ADP [cytosol] + Glycine [cytosol] + H+ [cytosol] + Phosphate [cytosol]
   Genes: (WP_093362438.1 and WP_093362439.1 and WP_093362440.1 and WP_093362441.1) or (WP_093358372.1 and WP_093358374.1 and WP_093358376.1 and WP_093358379.1 and WP_093358381.1)

26. Glycine betaine transport via proton symport, reversible (GLYBt2r)
   Glycine betaine [extracellular space] + H+ [extracellular space] <=> Glycine betaine [cytosol] + H+ [cytosol]
   Genes: WP_093358704.1

27. Glycerol transport via uniport (facilitated diffusion) (GLYCt1)
   Glycerol [extracellular space] => Glycerol [cytosol]
   Genes: WP_093363087.1

28. Hexadecanoate transport via proton symport (HDCAt2pp)
   H+ [periplasm] + Hexadecanoate (n-C16:0) [periplasm] => H+ [cytosol] + Hexadecanoate (n-C16:0) [cytosol]
   Genes: WP_093360568.1

29. Hexanesulfonate transport via ABC system (HEXSabc)
   ATP [cytosol] + H2O [cytosol] + Hexanesulfonate [extracellular space] => ADP [cytosol] + H+ [cytosol] + Phosphate [cytosol] + Hexanesulfonate [cytosol]
   Genes: WP_093361048.1 and WP_093361346.1 and WP_093361819.1

30. Mercury transport (HGt)
   Hg2+ [extracellular space] <=> Hg2+ [cytosol]

31. L-isoleucine transport via ABC system (ILEabc)
   ATP [cytosol] + H2O [cytosol] + L-Isoleucine [extracellular space] => ADP [cytosol] + H+ [cytosol] + L-Isoleucine [cytosol] + Phosphate [cytosol]
   Genes: WP_093358381.1 and WP_093359636.1 and WP_093360105.1 and WP_093360106.1 and WP_093360108.1

32. Inositol transport in via proton symport (INSTt2)
   H+ [extracellular space] + Myo-Inositol [extracellular space] <=> H+ [cytosol] + Myo-Inositol [cytosol]
   Genes: WP_093359219.1

33. Potassium transport via uniport (facilitated diffusion) (Kt1)
   Potassium [extracellular space] => Potassium [cytosol]
   Genes: WP_093361983.1

34. Lactose transport via PEP:Pyr PTS (LACpts)
   Phosphoenolpyruvate [cytosol] + Lactose [extracellular space] => Pyruvate [cytosol] + Lactose-6-phosphate [cytosol]

35. L-leucine transport via ABC system (LEUabc)
   ATP [cytosol] + H2O [cytosol] + L-Leucine [extracellular space] => ADP [cytosol] + H+ [cytosol] + L-Leucine [cytosol] + Phosphate [cytosol]
   Genes: WP_093358381.1 and WP_093359636.1 and WP_093360105.1 and WP_093360106.1 and WP_093360108.1

36. Laminoribiose transport via ABC-transporter (LMN2abc)
   ATP [cytosol] + H2O [cytosol] + Laminaribiose [extracellular space] => ADP [cytosol] + H+ [cytosol] + Phosphate [cytosol] + Laminaribiose [cytosol]

37. L lysine transport out via proton antiport reversible (LYSt3r)
   L-Lysine [cytosol] + H+ [extracellular space] => H+ [cytosol] + L-Lysine [extracellular space]
   Genes: WP_093362305.1

38. Maltose transport via ABC system (MALTabc), EC 3.6.3.19
   ATP [cytosol] + H2O [cytosol] + Maltose [extracellular space] => ADP [cytosol] + H+ [cytosol] + Maltose [cytosol] + Phosphate [cytosol]
   Genes: (WP_093360156.1 and WP_093361714.1 and WP_093362666.1) or (WP_093361717.1 and WP_093362066.1 and WP_093362088.1)

39. MALTHPabc
   ATP [cytosol] + H2O [cytosol] + Maltoheptaose [extracellular space] => ADP [cytosol] + H+ [cytosol] + Maltoheptaose [cytosol] + Phosphate [cytosol]
   Genes: WP_093361717.1 and WP_093362066.1 and WP_093362088.1

40. Magnesium transport in/out via permease (no H+) (MGt5)
   Magnesium [extracellular space] => Magnesium [cytosol]
   Genes: WP_093359653.1 or WP_093360677.1

41. Manganese transport in via proton symport (MNt2)
   H+ [extracellular space] + Mn2+ [extracellular space] => H+ [cytosol] + Mn2+ [cytosol]
   Genes: WP_093361930.1

42. Methanesulfonate transport via ABC system (MSO3abc)
   ATP [cytosol] + H2O [cytosol] + Methanesulfonate [extracellular space] => ADP [cytosol] + H+ [cytosol] + Methanesulfonate [cytosol] + Phosphate [cytosol]
   Genes: WP_093361048.1 and WP_093361346.1 and WP_093361819.1

43. NADH: quinone oxidoreductas, NQR-type (NADHNQR)
   4 H+ [cytosol] + Sodium [cytosol] + NADH [cytosol] + Ubiquinone-8 [cytosol] => NAD+ [cytosol] + Ubiquinol-8 [cytosol] + 3 H+ [periplasm] + Sodium [periplasm]
   Genes: WP_093358878.1 and WP_093358880.1 and WP_093358882.1 and WP_093358884.1 and WP_093358886.1 and WP_093358888.1

44. Ammonia ireversible transport (periplasm) (NH4tpp_1)
   H+ [periplasm] + Ammonium [periplasm] => H+ [cytosol] + Ammonium [cytosol]
   Genes: WP_093362155.1

45. O-antigen unit (O5) translocase (OAO5t3pp)
   H+ [periplasm] + Undecaprenyl diphosphate galactose-rhamnose-mannose-abequose-acetyl [cytosol] => H+ [cytosol] + Undecaprenyl diphosphate galactose-rhamnose-mannose-abequose-acetyl [periplasm]

46. O-antigen unit (O5) translocase (OAO5t3ex)
   Undecaprenyl diphosphate galactose-rhamnose-mannose-abequose-acetyl [periplasm] => Undecaprenyl diphosphate galactose-rhamnose-mannose-abequose-acetyl [extracellular space]

47. Pdima translocase (PDIMAT)
   Phthiocerol dimycocerosate A (Mtb) [cytosol] => Phthiocerol dimycocerosate A (Mtb) [extracellular space]

48. Phosphate transport via ABC system (PIabc), EC 3.6.3.27
   ATP [cytosol] + H2O [cytosol] + Phosphate [extracellular space] => ADP [cytosol] + H+ [cytosol] + 2 Phosphate [cytosol]
   Genes: WP_093358354.1 or (WP_093358354.1 and WP_093358356.1 and WP_093358357.1 and WP_093358358.1)

49. Putrescine transport via ABC system (PTRCabc), EC 3.6.3.31
   ATP [cytosol] + H2O [cytosol] + Putrescine [extracellular space] => ADP [cytosol] + H+ [cytosol] + Phosphate [cytosol] + Putrescine [cytosol]
   Genes: (WP_093358652.1 and WP_093358654.1 and WP_093361657.1 and WP_093361659.1) or (WP_093360097.1 and WP_093360152.1 and WP_093360153.1 and WP_093361356.1) or (WP_093360644.1 and WP_093360645.1 and WP_093360646.1 and WP_093360647.1)

50. Agmatine/putrescine antiporter (periplasm) (AGMPTRCtpp)
   Putrescine [cytosol] + Agmatine [periplasm] <=> Agmatine [cytosol] + Putrescine [periplasm]

51. Raffinose transport in via proton symport (RAFFINt2)
   H+ [extracellular space] + Raffinose [extracellular space] => H+ [cytosol] + Raffinose [cytosol]

52. Ferredoxin:NAD oxidoreductase ( 2 protons traslocation) (RNF)
   3 H+ [cytosol] + NAD+ [cytosol] + Ferredoxin (reduced form 4:2) [cytosol] => NADH [cytosol] + 2 H+ [extracellular space] + Ferredoxin (oxidized form 4:2) [cytosol]
   Genes: WP_093360049.1 and WP_093360050.1 and WP_093360051.1 and WP_093360052.1 and WP_093360053.1 and WP_093360319.1

53. L-serine transport via ABC system (periplasm) (SERabcpp)
   ATP [cytosol] + H2O [cytosol] + L-Serine [periplasm] => ADP [cytosol] + H+ [cytosol] + Phosphate [cytosol] + L-Serine [cytosol]
   Genes: WP_093358372.1 and WP_093358374.1 and WP_093358376.1 and WP_093358379.1 and WP_093358381.1

54. Sulfate transport in via proton symport (SO4t2)
   H+ [extracellular space] + Sulfate [extracellular space] => H+ [cytosol] + Sulfate [cytosol]
   Genes: WP_093360672.1 or WP_093362280.1 or WP_093362554.1

55. Spermidine transport via ABC system (SPMDabc), EC 3.6.3.31
   ATP [cytosol] + H2O [cytosol] + Spermidine [extracellular space] => ADP [cytosol] + H+ [cytosol] + Phosphate [cytosol] + Spermidine [cytosol]
   Genes: (WP_093358652.1 and WP_093358654.1 and WP_093361657.1 and WP_093361659.1) or (WP_093360097.1 and WP_093360152.1 and WP_093360153.1 and WP_093361356.1)

56. Sulfur diffusion (St)
   Sulfur [extracellular space] <=> Sulfur [cytosol]
   Genes: none (spontaneous)

57. Sucrose ABC transporter (periplasm) (SUCRabcpp_syn)
   ATP [cytosol] + H2O [cytosol] + Sucrose [periplasm] => ADP [cytosol] + H+ [cytosol] + Phosphate [cytosol] + Sucrose [cytosol]
   Genes: WP_093358962.1 and WP_093360971.1 and WP_093360972.1 and WP_093361014.1

58. Sulfate transport via ABC system (SULabc), EC 3.6.3.25
   ATP [cytosol] + H2O [cytosol] + Sulfate [extracellular space] => ADP [cytosol] + H+ [cytosol] + Phosphate [cytosol] + Sulfate [cytosol]
   Genes: WP_093362554.1

59. Taurine transport via ABC system (TAURabc), EC 3.6.3.36
   ATP [cytosol] + H2O [cytosol] + Taurine [extracellular space] => ADP [cytosol] + H+ [cytosol] + Phosphate [cytosol] + Taurine [cytosol]
   Genes: (WP_093360006.1 and WP_093360007.1 and WP_093361061.1) or (WP_093361048.1 and WP_093361346.1 and WP_093361819.1)

60. Trehalose  transport via ABC system (TREabc)
   ATP [cytosol] + H2O [cytosol] + Trehalose [extracellular space] => ADP [cytosol] + H+ [cytosol] + Phosphate [cytosol] + Trehalose [cytosol]
   Genes: WP_093361717.1 and WP_093362066.1 and WP_093362088.1

61. Thiosulfate transport via ABC system (TSULabc), EC 3.6.3.25
   ATP [cytosol] + H2O [cytosol] + Thiosulfate [extracellular space] => ADP [cytosol] + H+ [cytosol] + Phosphate [cytosol] + Thiosulfate [cytosol]
   Genes: WP_093362554.1

62. L-valine transport via ABC system (VALabc)
   ATP [cytosol] + H2O [cytosol] + L-Valine [extracellular space] => ADP [cytosol] + H+ [cytosol] + Phosphate [cytosol] + L-Valine [cytosol]
   Genes: WP_093358381.1 and WP_093359636.1 and WP_093360105.1 and WP_093360106.1 and WP_093360108.1

63. Xanthine transport in via proton symport (XANt2)
   H+ [extracellular space] + Xanthine [extracellular space] => H+ [cytosol] + Xanthine [cytosol]
   Genes: WP_093360429.1

64. Xylotriose ABC transport (XYL3abc)
   ATP [cytosol] + H2O [cytosol] + Xylotriose [extracellular space] => ADP [cytosol] + H+ [cytosol] + Phosphate [cytosol] + Xylotriose [cytosol]

65. D-xylose transport via ABC system (XYLabc)
   ATP [cytosol] + H2O [cytosol] + D-Xylose [extracellular space] => ADP [cytosol] + H+ [cytosol] + Phosphate [cytosol] + D-Xylose [cytosol]
   Genes: (WP_093358598.1 and WP_093358600.1 and WP_093359917.1) or (WP_093358982.1 and WP_093358986.1 and WP_093360545.1) or (WP_093361717.1 and WP_093362066.1 and WP_093362088.1)

66. Oligo-xylan ABC transport (XYLANabc)
   ATP [cytosol] + H2O [cytosol] + Xylan (4 backbone units, 1 glcur side chain) [extracellular space] => ADP [cytosol] + H+ [cytosol] + Phosphate [cytosol] + Xylan (4 backbone units, 1 glcur side chain) [cytosol]

67. Xylobiose ABC transport (XYLBabc)
   ATP [cytosol] + H2O [cytosol] + Xylobiose [extracellular space] => ADP [cytosol] + H+ [cytosol] + Phosphate [cytosol] + Xylobiose [cytosol]

68. Zinc transport out via antiport (ZN2t4)
   Zinc [cytosol] + H+ [extracellular space] + Potassium [extracellular space] => H+ [cytosol] + Potassium [cytosol] + Zinc [extracellular space]
   Genes: WP_054540583.1

69. Formate transport in via proton symport (FORt2)
   Formate [extracellular space] + H+ [extracellular space] => Formate [cytosol] + H+ [cytosol]
   Genes: WP_093362387.1

70. Formate transport via diffusion (FORti)
   Formate [cytosol] => Formate [extracellular space]
   Genes: WP_093362387.1

71. D-ribose transport via ABC system (RIBabc), EC 3.6.3.17
   ATP [cytosol] + H2O [cytosol] + D-Ribose [extracellular space] => ADP [cytosol] + H+ [cytosol] + Phosphate [cytosol] + D-Ribose [cytosol]
   Genes: (WP_093361717.1 and WP_093362066.1 and WP_093362088.1) or (WP_093358628.1 and WP_093360369.1 and WP_093360394.1 and WP_093361687.1) or (WP_093358982.1 and WP_093360369.1 and WP_093360394.1 and WP_093361687.1) or (WP_093361723.1 and WP_093361724.1 and WP_093361725.1 and WP_093361726.1)

72. D ribose transport out via ABC system (RIBabc1)
   ATP [cytosol] + H2O [cytosol] + D-Ribose [cytosol] => ADP [cytosol] + H+ [cytosol] + Phosphate [cytosol] + D-Ribose [extracellular space]
   Genes: WP_093358982.1 and WP_093360369.1 and WP_093360394.1 and WP_093361687.1